Pyrimidine salvage in Breoghania L-A4

Genome GCF_003432385.1 (Alphaproteobacteria); 5 of 11 orthologous groups present.

- Cdd, Cytidine deaminase (COG0295; EC 3.5.4.5): D1F64_RS03050 (WP_117411211.1, 133 aa)
  (1) cytidine + H2O + H(+) = uridine + NH4(+). (2) 2'-deoxycytidine + H2O + H(+) = 2'-deoxyuridine + NH4(+)
- SsnA, Cytosine deaminase (COG0402; EC 3.5.4.1): D1F64_RS10715 (WP_117412439.1, 429 aa), D1F64_RS14010 (WP_162901553.1, 522 aa), D1F64_RS17870 (WP_117413519.1, 406 aa), D1F64_RS20305 (WP_248304811.1, 428 aa), D1F64_RS20345 (WP_117413915.1, 447 aa), D1F64_RS20795 (WP_248304530.1, 475 aa), D1F64_RS24530 (WP_248304714.1, 204 aa), D1F64_RS24535 (WP_248304715.1, 200 aa)
  cytosine + H2O + H(+) = uracil + NH4(+)
- Upp, Uracil phosphoribosyltransferase (COG0035; EC 2.4.2.9): D1F64_RS03090 (WP_117411216.1, 209 aa)
  UMP + diphosphate = 5-phospho-alpha-D-ribose 1-diphosphate + uracil
- DeoA, Thymidine phosphorylase (COG0213; EC 2.4.2.4): D1F64_RS03065 (WP_117411214.1, 437 aa)
  thymidine + phosphate = 2-deoxy-alpha-D-ribose 1-phosphate + thymine
- NrdA, Ribonucleotide reductase alpha subunit (COG0209; EC 1.17.4.1): D1F64_RS11135 (WP_117412506.1, 1219 aa)
  a 2'-deoxyribonucleoside 5'-diphosphate + [thioredoxin]-disulfide + H2O = a ribonucleoside 5'-diphosphate + [thioredoxin]-dithiol
Not found in this genome: PyrR (COG2065), Udk (COG0572), NrdB (COG0208), Tdk (COG1435), Udp (COG2820), URH1 (COG1957)
